Organism: Chenopodium quinoa
Source: MapMan bin assignment (MapMan store resource 546)

Genes assigned to this bin (4):
aur62027475-ra, aur62034005-ra, aur62021351-ra, aur62033265-ra

MapMan bin: Protein homeostasis > proteolysis > metallopeptidase activities > M16-class metallopeptidase activities > peptidase (PQQL-like)
Identifier: 19.4.5.4.1
Parent bin: Protein homeostasis > proteolysis > metallopeptidase activities > M16-class metallopeptidase activities
